A KEGG organism pathway
Organism: Spiractinospora alimapuensis (Prokaryotes > Bacteria > Actinomycetota > Spiractinospora)
The steps and any description are KEGG's general ones. This genome's genes are matched to them by orthology.

Genes:
- J4H86_19600: DNA-directed RNA polymerase subunit beta' [K03046; EC 2.7.7.6]
- J4H86_19785: DNA-directed RNA polymerase subunit alpha [K03040; EC 2.7.7.6]
- J4H86_05285: DNA-directed RNA polymerase subunit omega [K03060; EC 2.7.7.6]

The pathway described above: RNA polymerase - Spiractinospora alimapuensis
KEGG pathway saiu03020
Class: Genetic Information Processing > Transcription
